Organism: Sclerurus mexicanus. Proteins placed by automatic annotation (unreviewed entries).

Other members. Genes: Th_0 (SCLMEX_R13953, A0A7K8W2J8)

Pathway: dopamine biosynthesis (catecholamine biosynthesis) in Sclerurus mexicanus.
